MAN1A2: predicted functional interactions
Reactome functional interaction network. Organism: Homo sapiens.

- MAN1A2 has a predicted functional interaction (classifier score) with MAN1C1 (0.88).